Fatty acid metabolism in Calyptomena viridis

Class: Lipid metabolism. Proteins placed by automatic annotation (unreviewed entries).

Member: palmitoyl-CoA hydrolase (EC 3.1.2.2). Genes: Acot11 (CALVIR_R04670, A0A851CLF3)
  hexadecanoyl-CoA + H2O = hexadecanoate + CoA + H(+) [RHEA:16645]
  tetradecanoyl-CoA + H2O = tetradecanoate + CoA + H(+) [RHEA:40119]
  dodecanoyl-CoA + H2O = dodecanoate + CoA + H(+) [RHEA:30135]
  butanoyl-CoA + H2O = butanoate + CoA + H(+) [RHEA:40111]
Other members. Genes: Tmem189 (CALVIR_R05279, A0A851CVS8)
